Estrogen-dependent gene expression

Organism: Bos taurus
Source: Reactome R-BTA-9018519

Inferred computationally, by protein orthology, from the curated human pathway; names of forms and residue numbers follow that pathway's proteins.

Evidence (PubMed): 10873660, 21151129, 25303530, 17013392, 18377699, 23684889, 27288742, 23810978, 23954741, 22056668, 19274700, 28539435, 20148673, 25597633, 15345050, 24071518, 18301785, 23192763, 17510434, 23850489, 19339991

Parent pathway: ESR-mediated signaling

Steps, following the curated links (steps without a link are placed after those that make their inputs):

1. ESR1 binds to TFF1 gene promoter
TFF1 gene:FOXA1:GATA3 + ESR1 dimer:estrogen → ESR1:estrogen:TFF1 gene:FOXA1:GATA3
Location: nucleoplasm
Where:
  TFF1 gene:FOXA1:GATA3 = complex of FOXA1, Ghost homologue of TFF1 gene, GATA3
  ESR1 dimer:estrogen = complex of 2 ESR1, 2 Estrogens
  Estrogens = any of E1, EST17b, estriol, estetrol
  E1 = estrone
  EST17b = 17beta-estradiol
  ESR1:estrogen:TFF1 gene:FOXA1:GATA3 = complex of TFF1 gene:FOXA1:GATA3, ESR1 dimer:estrogen
Evidence (PubMed): 11136970, 17013392, 23172872, 16087863, 22056668, 11452016, 23192763, 16980581, 18322535, 2919170, 9388265, 14675539, 18805503
Leads to: step 2

2. DDX5 binds ESR1:estrogen:TFF1 gene promoter
ESR1:estrogen:TFF1 gene:FOXA1:GATA3 + DDX5 → ESR1:estrogen:TFF1 gene:FOXA1:GATA3:DDX5
Location: nucleoplasm
Where:
  ESR1:estrogen:TFF1 gene:FOXA1:GATA3:DDX5 = complex of ESR1:estrogen:TFF1 gene:FOXA1:GATA3, DDX5
Evidence (PubMed): 28539435, 15343269, 11682626, 19718048, 14675539, 17495528
Leads to: step 3, step 5

3. TBP and TFIIA bind TATA box on ESR1:estrogen bound TFF1 gene promoter
ESR1:estrogen:TFF1 gene:FOXA1:GATA3:DDX5 + TFIIA + F1MKV5 → TBP:TFIIA:DDX5:ESR1:estrogen:TFF1 gene:FOXA1:GATA3
Location: nucleoplasm
Where:
  TFIIA = complex of GTF2A1(275-376), GTF2A1(1-274), GTF2A2
  TBP:TFIIA:DDX5:ESR1:estrogen:TFF1 gene:FOXA1:GATA3 = complex of ESR1:estrogen:TFF1 gene:FOXA1:GATA3:DDX5, TFIIA, F1MKV5
Evidence (PubMed): 14675539, 17495528

4. CARM1 binds TBP:TFIIA:DDX5:ESR1:estrogen:TFF1 gene
TBP:TFIIA:DDX5:ESR1:estrogen:TFF1 gene:FOXA1:GATA3 + CARM1 → CARM1:TBP:TFIIA:DDX5:ESR1:estrogen:TFF1 gene:FOXA1:GATA3
Location: nucleoplasm
Where:
  CARM1:TBP:TFIIA:DDX5:ESR1:estrogen:TFF1 gene:FOXA1:GATA3 = complex of TBP:TFIIA:DDX5:ESR1:estrogen:TFF1 gene:FOXA1:GATA3, CARM1
Evidence (PubMed): 11010967, 14675539, 12498683, 14631847
Leads to: step 6

5. PRMT1 binds TBP:TFIIA:DDX5:ESR1:estrogen:TFF1 gene
PRMT1 + TBP:TFIIA:DDX5:ESR1:estrogen:TFF1 gene:FOXA1:GATA3 → ESR1:estrogen:TFF1 gene:DDX5:TBP:TFIIA:PRMT1:FOXA1:GATA3
Location: nucleoplasm
Where:
  ESR1:estrogen:TFF1 gene:DDX5:TBP:TFIIA:PRMT1:FOXA1:GATA3 = complex of PRMT1, TBP:TFIIA:DDX5:ESR1:estrogen:TFF1 gene:FOXA1:GATA3
Evidence (PubMed): 28539435, 14675539, 14631847
Leads to: step 6

6. Histone acetyltransferases are recruited to the TFF1 gene
ESR1:estrogen:TFF1 gene:FOXA1:GATA3:DDX5:TBP:TFIIA:CARM1,PRMT1 + histone acetyltransferases → ESR1:estrogen:TFF1gene:FOXA1:GATA3:DDX5:TBP:TFIIA:CARM1,PRMT1:HATs
Location: nucleoplasm
Where:
  ESR1:estrogen:TFF1 gene:FOXA1:GATA3:DDX5:TBP:TFIIA:CARM1,PRMT1 = any of CARM1:TBP:TFIIA:DDX5:ESR1:estrogen:TFF1 gene:FOXA1:GATA3, ESR1:estrogen:TFF1 gene:DDX5:TBP:TFIIA:PRMT1:FOXA1:GATA3
  histone acetyltransferases = any of NCOA1,NCOA3, KAT5, CITED1, EP300, KAT2B
  NCOA1,NCOA3 = any of NCOA1, NCOA3
  ESR1:estrogen:TFF1gene:FOXA1:GATA3:DDX5:TBP:TFIIA:CARM1,PRMT1:HATs = complex of ESR1:estrogen:TFF1 gene:FOXA1:GATA3:DDX5:TBP:TFIIA:CARM1,PRMT1, histone acetyltransferases
Evidence (PubMed): 28539435, 14675539

7. Overexpressed HIST1H2AC and ESR1:ESTG bind MYC and BCL2 genes
MYC gene, BCL2 gene: H3K9me2 nucleosome + 2 H2AC6 + ESR1 dimer:ESTG → MYC gene, BLC2 gene:H3K9me2, HIST1H2AC nucleosome:ESR1:ESTG + 2 Histone H2A
Location: nucleoplasm
Where:
  MYC gene, BCL2 gene: H3K9me2 nucleosome = complex of Ghost homologue of MYC gene, BCL2 gene, Nucleosome with H3K9me2
  Nucleosome with H3K9me2 = complex of 2 H4_BOVIN (H4C3), 2 Histone H2B, 2 Histone H2A, 2 Histone H3 dimethylated at lysine-9
  Histone H2B = any of A0A452DJK3, HIST3H2BB homologue H2BC26, H2B1_BOVIN, Homologues of HIST1H2BL, HIST1H2BN homologue H2AC12, HIST1H2BB, HIST1H2BH homologue F2Z4E8, HIST1H2BO homologue G3MXG1, HIST2H2BE homologue E1BHL3, A0A3Q1MEU7
  Homologues of HIST1H2BL = any of HIST1H2BL homologue E1B7N8, HIST1H2BL homologue E1B896, HIST1H2BL homologue E1B975, HIST1H2BL homologue E1BAA6, HIST1H2BL homologue E1BDE9, HIST1H2BL homologue E1BL10, HIST1H2BL homologue E1BL49, HIST1H2BL homologue E1BM22, HIST1H2BL homologue E1BPK0, HIST1H2BL homologue F1MJU1, HIST1H2BL homologue F1N6G1, HIST1H2BL homologue G3MWH4, HIST1H2BL homologue G3MXG7, HIST1H2BL homologue G3MXL0, HIST1H2BL homologue G3MXT2, HIST1H2BL homologue G3MYB1, HIST1H2BL homologue G3MZR4, HIST1H2BL homologue G3N011, HIST1H2BL homologue G3N080, HIST1H2BL homologue G3N0F3, HIST1H2BL homologue G3N0L9, HIST1H2BL homologue G3N1G0, HIST1H2BL homologue G3N1R5, HIST1H2BL homologue G3N3L9, HIST1H2BL homologue G5E6I9, HIST1H2BL homologue G5E6T5, H2B1_BOVIN, H2B
  Histone H2A = any of LOC528006, HIST1H2AB homologue F2Z4G5, HIST1H2AJ homologue H2AC12, A0A3Q1N7K2, H2AC6, HIST2H2AA3 homologue H2AC21, HIST2H2AC homologue F1MRN2, H2AFJ (H2AJ), H2AZ2
  Histone H3 dimethylated at lysine-9 = any of Me2K10-HIST1H3A (LOC107131750), Me2K10-HIST2H3A (LOC115945173), Me2K-10-H3F3A (H3-3A)
  Me2K10-HIST1H3A (LOC107131750): with N6,N6-dimethyl-L-lysine at 10
  Me2K10-HIST2H3A (LOC115945173): with N6,N6-dimethyl-L-lysine at 10
  Me2K-10-H3F3A (H3-3A): with N6,N6-dimethyl-L-lysine at 10
  ESR1 dimer:ESTG = complex of ESR1 homodimer, 2 ESTG
  ESR1 homodimer = complex of 2 ESR1
  ESTG = estrogen
  MYC gene, BLC2 gene:H3K9me2, HIST1H2AC nucleosome:ESR1:ESTG = complex of Nucleosome with H3K9me2 and HIST1H2AC:, Ghost homologue of MYC gene, BCL2 gene, ESR1 dimer:ESTG
  Nucleosome with H3K9me2 and HIST1H2AC: = complex of 2 H4_BOVIN (H4C3), 2 Histone H2B, 2 Histone H3 dimethylated at lysine-9, 2 H2AC6
Evidence (PubMed): 18187655, 24371278, 18256232, 20498280
Follows, from another pathway: ESR dimerizes (in ESR-mediated signaling)
Leads to: step 8

8. KDM1A is recruited to MYC and BCL2 genes
KDM1A + MYC gene, BLC2 gene:H3K9me2, HIST1H2AC nucleosome:ESR1:ESTG → MYC gene, BCL2 gene: H3K9me2, HIST1H2AC nucleosome:ESR1:ESTG:KDM1A
Location: nucleoplasm
Where:
  MYC gene, BCL2 gene: H3K9me2, HIST1H2AC nucleosome:ESR1:ESTG:KDM1A = complex of KDM1A, MYC gene, BLC2 gene:H3K9me2, HIST1H2AC nucleosome:ESR1:ESTG
Evidence (PubMed): 19098913, 18187655, 24371278, 17277772
Leads to: step 9

9. KDM1A demethylates H3 on MYC and BCL genes in response to estrogen
MYC gene, BCL2 gene: H3K9me2, HIST1H2AC nucleosome:ESR1:ESTG:KDM1A → KDM1A + MYC gene, BCL2 gene:HIST1H2AC nucleosome:ESR1:ESTG
Location: nucleoplasm
Catalyst: MYC gene, BCL2 gene: H3K9me2, HIST1H2AC nucleosome:ESR1:ESTG:KDM1A, histone H3K9 demethylase activity (active unit: KDM1A) (EC 1.14.11.66, 1.14.11.65)
Where:
  MYC gene, BCL2 gene:HIST1H2AC nucleosome:ESR1:ESTG = complex of HIST1H2AC nucleosome, Ghost homologue of MYC gene, BCL2 gene, ESR1 dimer:ESTG
  HIST1H2AC nucleosome = complex of 2 H4_BOVIN (H4C3), 2 Histone H3, 2 Histone H2B, 2 H2AC6
  Histone H3 = any of HIST3H3 (LOC107131750), HIST2H3A (LOC115945173), H3-3B (H3-3A)
Evidence (PubMed): 19098913, 24371278
Leads to: step 10

10. EP300 is recruited to MYC and BCL2 genes
MYC gene, BCL2 gene:HIST1H2AC nucleosome:ESR1:ESTG + EP300 → MYC gene, BCL2 gene:HIST1H2AC nucleosome:ESR1:ESTG:EP300
Location: nucleoplasm
Where:
  MYC gene, BCL2 gene:HIST1H2AC nucleosome:ESR1:ESTG:EP300 = complex of MYC gene, BCL2 gene:HIST1H2AC nucleosome:ESR1:ESTG, EP300
Evidence (PubMed): 24371278

11. ESR1:ESTG and KDM4B bind H3K9me3 target gene enhancers
KDM4B + KDM4B-regulated genes:H3K9me3 nucleosome + ESR1 dimer:ESTG → KDM4B-regulated genes:H3K9me3 nucleosome:ESR1:ESTG:KDM4B
Location: nucleoplasm
Where:
  KDM4B-regulated genes:H3K9me3 nucleosome = complex of Nucleosome with H3K9me3, Ghost homologue of KDM4B-regulated estrogen-responsive genes
  Nucleosome with H3K9me3 = complex of 2 H4_BOVIN (H4C3), 2 Histone H2B, 2 Histone H2A, 2 H3K9me3
  H3K9me3 = any of Me3K10-HIST1H3A (LOC107131750), Me3K10-HIST2H3A (LOC115945173), Me3K-10-H3F3A (H3-3A)
  Me3K10-HIST1H3A (LOC107131750): with N6,N6,N6-trimethyl-L-lysine at 10
  Me3K10-HIST2H3A (LOC115945173): with N6,N6,N6-trimethyl-L-lysine at 10
  Me3K-10-H3F3A (H3-3A): with N6,N6,N6-trimethyl-L-lysine at 10
  KDM4B-regulated genes:H3K9me3 nucleosome:ESR1:ESTG:KDM4B = complex of KDM4B, KDM4B-regulated genes:H3K9me3 nucleosome, ESR1 dimer:ESTG
Evidence (PubMed): 21445275, 23723241, 23435229, 20682797
Follows, from another pathway: ESR dimerizes (in ESR-mediated signaling)
Leads to: step 12

12. KDM4B demethylates H3K9me3 on estrogen-responsive target enhancers
KDM4B-regulated genes:H3K9me3 nucleosome:ESR1:ESTG:KDM4B → KDM4B + KDM4B-regulated genes:nucleosome:ESR1:ESTG
Location: nucleoplasm
Catalyst: KDM4B-regulated genes:H3K9me3 nucleosome:ESR1:ESTG:KDM4B, histone H3K9 demethylase activity (active unit: KDM4B) (EC 1.14.11.66, 1.14.11.65)
Where:
  KDM4B-regulated genes:nucleosome:ESR1:ESTG = complex of Nucleosome, ESR1 dimer:ESTG, Ghost homologue of KDM4B-regulated estrogen-responsive genes
  Nucleosome = complex of 2 H4_BOVIN (H4C3), 2 Histone H3, 2 Histone H2B, 2 Histone H2A
Evidence (PubMed): 21445275, 23723241
Leads to: step 13

13. NR5A2, ZNF217 and NCOA3 bind GREB1 promoter
ZNF217 + NR5A2-1 + NCOA3 + GREB1 gene:nucleosome:ESR1:ESTG → GREB1 gene:nucleosome:ESR1:ESTG:ZNF217:NCOA3:NR5A2
Location: nucleoplasm
Where:
  GREB1 gene:nucleosome:ESR1:ESTG = complex of Ghost homologue of GREB1 gene, Nucleosome, ESR1 dimer:ESTG
  GREB1 gene:nucleosome:ESR1:ESTG:ZNF217:NCOA3:NR5A2 = complex of ZNF217, NR5A2-1, NCOA3, GREB1 gene:nucleosome:ESR1:ESTG
Evidence (PubMed): 21445275, 23723241, 15345050, 15986123, 17463000, 17666587, 11103799, 24973012

14. Progesterone stimulation promotes PGR:P4 binding to ESR1:ESTG
HSP90:ATP:PTGES3:FKBP52:PGR:P4 + ESR1 dimer:ESTG → HSP90:HSP90 + Pi + 2 PTGES3 + ESR1:ER:PGR:P4 + FKBP4(2-459) + ADP
Location: nucleoplasm
Catalyst: HSP90:ATP:PTGES3:FKBP52:PGR:P4, ATP hydrolysis activity (active unit: HSP90:HSP90) (EC 3.6.1.3)
Where:
  HSP90:ATP:PTGES3:FKBP52:PGR:P4 = complex of ATP, PGR:P4, HSP90:HSP90, 2 PTGES3, FKBP4(2-459)
  PGR:P4 = complex of P4, PGR
  P4 = progesterone
  HSP90:HSP90 = any of HSP90, HSP90-beta dimer
  HSP90 = complex of 2 HSP90AA1
  HSP90-beta dimer = complex of 2 HSP90AB1
  ESR1:ER:PGR:P4 = complex of PGR:P4, ESR1 dimer:ESTG
Evidence (PubMed): 26153859, 19274700, 12612073
Leads to: step 15

15. ESR1:ESTG:PGR:P4 bind pioneer factors and coactivators
FOXA1 + NRIP1 + TLE3 + ESR1:ER:PGR:P4 + GATA3 → ESR1:ESTG:PGR:P4:FOXA1:GATA3:TLE3:NRIP:EP300
Location: nucleoplasm
Where:
  ESR1:ESTG:PGR:P4:FOXA1:GATA3:TLE3:NRIP:EP300 = complex of FOXA1, NRIP1, TLE3, ESR1:ER:PGR:P4, GATA3, EP300
Evidence (PubMed): 22545144, 26153859, 23403292

16. NCOA3 binds ESR1:estrogen:TFGA gene
ESR1 dimer:estrogen:TGFA gene promoter + 2 NCOA3 → ESR1:estrogen:ERE:NCOA3:TFGA gene
Location: nucleoplasm
Where:
  ESR1 dimer:estrogen:TGFA gene promoter = complex of Ghost homologue of TGFA Gene, ESR1 dimer:estrogen
  ESR1:estrogen:ERE:NCOA3:TFGA gene = complex of ESR1 dimer:estrogen:TGFA gene promoter, 2 NCOA3
Evidence (PubMed): 9338790, 25728767
Leads to: step 17

17. NCOA3 recruits EP300 to ESR1:estrogen:TFGA gene:NCOA3
ESR1:estrogen:ERE:NCOA3:TFGA gene + EP300 → ESR1:estrogen:ERE:NCOA3:EP300
Location: nucleoplasm
Where:
  ESR1:estrogen:ERE:NCOA3:EP300 = complex of ESR1:estrogen:ERE:NCOA3:TFGA gene, EP300
Evidence (PubMed): 25728767

18. NCOA1 binds ESR1:estrogen:TGFA gene
NCOA1 + ESR1 dimer:estrogen:TGFA gene promoter → ESR1 dimer:estrogen:TFGA gene:NCOA1
Location: nucleoplasm
Where:
  ESR1 dimer:estrogen:TFGA gene:NCOA1 = complex of NCOA1, ESR1 dimer:estrogen:TGFA gene promoter
Evidence (PubMed): 8197458, 8876171, 7937828
Leads to: step 19

19. NCOA1 recruits EP300 to TGFA promoter
ESR1 dimer:estrogen:TFGA gene:NCOA1 + EP300 → ESR1:estrogen:TFGA gene:NCOA1:EP300
Location: nucleoplasm
Where:
  ESR1:estrogen:TFGA gene:NCOA1:EP300 = complex of ESR1 dimer:estrogen:TFGA gene:NCOA1, EP300
Evidence (PubMed): 28539435, 8197458, 8876171, 7937828, 14631847

20. FOXA1 and GATA3 bind to CCND1 promoter
FOXA1 + CCND1 gene:H3K4me2 nucleosome:YY1:HDAC1 + GATA3 → CCND1 gene:H3K4me2 nucleosome:FOXA1:GATA3 + HDAC1 + YY1
Location: nucleoplasm
Where:
  CCND1 gene:H3K4me2 nucleosome:YY1:HDAC1 = complex of Ghost homologue of CCND1 gene, Nucleosome with H3K4me2, HDAC1, YY1
  Nucleosome with H3K4me2 = complex of 2 H4_BOVIN (H4C3), 2 Histone H2B, 2 Histone H2A, 2 Histone H3 (H3K4me2)
  Histone H3 (H3K4me2) = any of Me2K5-H3F3A (H3-3A), H31_BOVIN (LOC107131750) {N6,N6-dimethyl-L-lysine at 5}, H32_BOVIN (LOC115945173) {N6,N6-dimethyl-L-lysine at 5}
  Me2K5-H3F3A (H3-3A): with N6,N6-dimethyl-L-lysine at 5
  CCND1 gene:H3K4me2 nucleosome:FOXA1:GATA3 = complex of Ghost homologue of CCND1 gene, FOXA1, Nucleosome with H3K4me2, GATA3
Evidence (PubMed): 27062924, 21151129, 23172872, 16087863, 15282324, 16009131, 22056668, 16113099, 21934649, 23192763, 18533032, 16980581, 21878914, 18358809
Leads to: step 21

21. Binding of AP1 transcriptional activator complexes to CCND1 promoter
CCND1 gene:H3K4me2 nucleosome:FOXA1:GATA3 + ESTG:ESR1 dimer:JUN:FOS + POU2F1 + ESTG:ESR1 dimer:ATF2:JUN + EP300 → CCND1 gene:H3K4me2 nucleosome:FOXA1:GATA3:ESTG:ESR1 dimer:JUN:ATF2:POUF21:ESTG:ESR1 dimer:JUN:FOS
Location: nucleoplasm
Where:
  ESTG:ESR1 dimer:JUN:FOS = complex of FOS:JUN, ESR1 dimer:ESTG
  FOS:JUN = complex of JUN, FOS
  ESTG:ESR1 dimer:ATF2:JUN = complex of p-2S-cJUN:p-2T-ATF2, ESR1 dimer:ESTG
  p-2S-cJUN:p-2T-ATF2 = complex of phospho-JUN, p-T69,T71-ATF2 homologue F1N177
  phospho-JUN: with O-phospho-L-serine at 63, O-phospho-L-serine at 73
  p-T69,T71-ATF2 homologue F1N177: with O-phospho-L-threonine at 71, O-phospho-L-threonine at 69
  CCND1 gene:H3K4me2 nucleosome:FOXA1:GATA3:ESTG:ESR1 dimer:JUN:ATF2:POUF21:ESTG:ESR1 dimer:JUN:FOS = complex of CCND1 gene:H3K4me2 nucleosome:FOXA1:GATA3, ESTG:ESR1 dimer:JUN:FOS, POU2F1, ESTG:ESR1 dimer:ATF2:JUN, EP300
Evidence (PubMed): 27062924, 22704330, 11410592, 17637753, 10500157, 16980581, 15282324, 22056668, 7559524, 19020303
Follows, from another pathway: ESR dimerizes (in ESR-mediated signaling)

22. ESR1:ESTG:P-TEFb recruited to paused RNA polymerase II on MYB gene
ESR1:ESTG:P-TEFb + MYB gene:hypophosphorylated RNA polymerase II:TFIIF → MYB gene:hypophosphorylated RNA polymerase II:TFIIF:ESR1:ESTG:P-TEFb
Location: nucleoplasm
Where:
  ESR1:ESTG:P-TEFb = complex of P-TEFb(Cyclin T1:Cdk9) complex, ESR1 dimer:ESTG
  P-TEFb(Cyclin T1:Cdk9) complex = complex of CDK9, CCNT1
  MYB gene:hypophosphorylated RNA polymerase II:TFIIF = complex of Ghost homologue of MYB gene, RNA Polymerase II holoenzyme complex (hypophosphorylated):TFIIF complex
  RNA Polymerase II holoenzyme complex (hypophosphorylated):TFIIF complex = complex of POLR2K, TFIIF, p-S5(CTD)-POLR2A, POLR2E, POLR2G, POLR2F, POLR2D, POLR2C, POLR2J, POLR2I, POLR2B, POLR2L, POLR2H
  TFIIF = complex of GTF2F2, GTF2F1
  p-S5(CTD)-POLR2A: with O-phospho-L-serine at 1843, O-phospho-L-serine at 1850, O-phospho-L-serine at 1857, O-phospho-L-serine at 1864, O-phospho-L-serine at 1871, O-phospho-L-serine at 1878, O-phospho-L-serine at 1892, O-phospho-L-serine at 1899, O-phospho-L-serine at 1906, O-phospho-L-serine at 1913, O-phospho-L-serine at 1920, O-phospho-L-serine at 1927, O-phospho-L-serine at 1934
  MYB gene:hypophosphorylated RNA polymerase II:TFIIF:ESR1:ESTG:P-TEFb = complex of Ghost homologue of MYB gene, ESR1:ESTG:P-TEFb, RNA Polymerase II holoenzyme complex (hypophosphorylated):TFIIF complex
Evidence (PubMed): 3281094, 17013392, 15276198, 11034064, 3498214, 17690249, 2181374, 22492511, 18476782, 12959972
Leads to: step 23

23. p-TEFb phosphorylates serine 2 in RNA polymerase II CTD
52 ATP + MYB gene:hypophosphorylated RNA polymerase II:TFIIF:ESR1:ESTG:P-TEFb → MYB gene:hyperphosphorylated RNA polymerase II:TFIIF:ESR1:ESTG:P-TEFb + 52 ADP
Location: nucleoplasm
Catalyst: MYB gene:hypophosphorylated RNA polymerase II:TFIIF:ESR1:ESTG:P-TEFb, protein serine/threonine kinase activity (active unit: CDK9) (EC 2.7.11.-)
Where:
  MYB gene:hyperphosphorylated RNA polymerase II:TFIIF:ESR1:ESTG:P-TEFb = complex of Ghost homologue of MYB gene, ESR1:ESTG:P-TEFb, RNA Polymerase II holoenzyme complex (hyperphosphorylated):TFIIF complex
  RNA Polymerase II holoenzyme complex (hyperphosphorylated):TFIIF complex = complex of TFIIF, RNA Polymerase II holoenzyme complex (hyperphosphorylated)
  RNA Polymerase II holoenzyme complex (hyperphosphorylated) = complex of POLR2K, p-S2,S5(CTD)-POLR2A, POLR2I, POLR2E, POLR2B, POLR2G, POLR2F, POLR2D, POLR2C, POLR2L, POLR2J, POLR2H
  p-S2,S5(CTD)-POLR2A: with O-phospho-L-serine at 1843, O-phospho-L-serine at 1847, O-phospho-L-serine at 1850, O-phospho-L-serine at 1857, O-phospho-L-serine at 1861, O-phospho-L-serine at 1864, O-phospho-L-serine at 1868, O-phospho-L-serine at 1871, O-phospho-L-serine at 1875, O-phospho-L-serine at 1878, O-phospho-L-serine at 1882, O-phospho-L-serine at 1889, O-phospho-L-serine at 1892, O-phospho-L-serine at 1896, O-phospho-L-serine at 1899, O-phospho-L-serine at 1906, O-phospho-L-serine at 1910, O-phospho-L-serine at 1913, O-phospho-L-serine at 1917, O-phospho-L-serine at 1920, O-phospho-L-serine at 1924, O-phospho-L-serine at 1927, O-phospho-L-serine at 1931, O-phospho-L-serine at 1934
Evidence (PubMed): 17690249, 22492511

24. ERBB4s80 forms a complex with estrogen receptor ESR1
ERBB4s80 + ESR1 dimer:ESTG → ERBB4s80:ESR1:estrogen
Location: nucleoplasm
Where:
  ERBB4s80 = any of ERBB4jmAcyt1s80 dimer, ERBB4jmAcyt2s80 dimer
  ERBB4jmAcyt1s80 dimer = complex of 2 phospho-ERBB4jmAcyt1s80 (ERBB4)
  phospho-ERBB4jmAcyt1s80 (ERBB4): with O4'-phospho-L-tyrosine at 1056, O4'-phospho-L-tyrosine at 1188, O4'-phospho-L-tyrosine at 1242
  ERBB4jmAcyt2s80 dimer = complex of 2 phospho-ERBB4jmAcyt2s80 (ERBB4)
  phospho-ERBB4jmAcyt2s80 (ERBB4): with O4'-phospho-L-tyrosine at 1172, O4'-phospho-L-tyrosine at 1226
  ERBB4s80:ESR1:estrogen = complex of ERBB4s80, ESR1 dimer:ESTG
Evidence (PubMed): 16912174
Follows, from another pathway: Translocation of ERBB4s80 to the nucleus (in Nuclear signaling by ERBB4); ESR dimerizes (in ESR-mediated signaling)

25. HATs and coactivators are recruited to the CTSD gene
MED1 + NCOAs + USF2 + CTSD gene:ESR1:ESTG + SP1 + USF1 + EP300 → CTSD gene:ESR1:ESTG:SP1:USF1:USF2:NCOA:EP300:MED1
Location: nucleoplasm
Where:
  NCOAs = any of NCOA3, NCOA1, NCOA2
  CTSD gene:ESR1:ESTG = complex of Ghost homologue of CTSD gene, 2 ESR1 dimer:ESTG
  CTSD gene:ESR1:ESTG:SP1:USF1:USF2:NCOA:EP300:MED1 = complex of MED1, NCOAs, USF2, CTSD gene:ESR1:ESTG, SP1, USF1, EP300
Evidence (PubMed): 11136970, 9611253, 11165043, 11345900, 19383337, 9731700, 8195246

26. GREB1 binds ESR1:ESTG and co-activators
CREBBP + GREB1 + EP300 + ESR1 dimer:ESTG → GREB1:ESR1:ESTG:EP300:CREBBP
Location: nucleoplasm
Where:
  GREB1:ESR1:ESTG:EP300:CREBBP = complex of CREBBP, EP300, GREB1, ESR1 dimer:ESTG
Evidence (PubMed): 24998469, 23403292

27. ESR1:ESTG and EP300 are recruited to TFF3 promoter
TFF3 gene:FOXA1:GATA3 + EP300 + ESR1 dimer:ESTG → TFF3 gene:FOXA1:GATA3:ESR1:ESTG:EP300
Location: nucleoplasm
Where:
  TFF3 gene:FOXA1:GATA3 = complex of Ghost homologue of TFF3 gene, FOXA1, GATA3
  TFF3 gene:FOXA1:GATA3:ESR1:ESTG:EP300 = complex of TFF3 gene:FOXA1:GATA3, EP300, ESR1 dimer:ESTG
Evidence (PubMed): 23172872, 16087863, 22056668
Follows, from another pathway: ESR dimerizes (in ESR-mediated signaling)

28. CITED1 and EP300 bind ESR1:estrogen:TGFA gene promoter
ESR1 dimer:estrogen:TGFA gene promoter + CITED1 + EP300 → CITED1:EP300:ESR1:estrogen:TGFA gene promoter
Location: nucleoplasm
Where:
  CITED1:EP300:ESR1:estrogen:TGFA gene promoter = complex of ESR1 dimer:estrogen:TGFA gene promoter, CITED1, EP300
Evidence (PubMed): 11581164

29. RUNX1 binds ESR1
RUNX1:CBFB + ESR1 dimer:ESTG → RUNX1:CBFB:ESR1:estrogen
Location: nucleoplasm
Where:
  RUNX1:CBFB = complex of CBFB, A0A3Q1MAF6
  RUNX1:CBFB:ESR1:estrogen = complex of RUNX1:CBFB, ESR1 dimer:ESTG
Evidence (PubMed): 20547749
Follows, from another pathway: CBFB binds RUNX1 (in Regulation of RUNX1 Expression and Activity); ESR dimerizes (in ESR-mediated signaling)

Members (106): A0A3Q1MAF6, A0A3Q1MEU7, A0A3Q1N7K2, A0A452DJK3, CARM1, CBFB, CCNT1, CDK9, CITED1, CREBBP, DDX5, E1B7N8, E1B896, E1B975, E1BAA6, E1BDE9, E1BHL3, E1BL10, E1BL49, E1BM22, E1BPK0, EP300, ERBB4, ESR1, F1MJU1, F1MKV5, F1MRN2, F1N177, F1N6G1, F2Z4E8, F2Z4G5, FKBP4, FOS, FOXA1, G3MWH4, G3MXG1, G3MXG7, G3MXL0, G3MXT2, G3MYB1, G3MZR4, G3N011, G3N080, G3N0F3, G3N0L9, G3N1G0, G3N1R5, G3N3L9, G5E6I9, G5E6T5, GATA3, GREB1, GTF2A1, GTF2A2, GTF2F1, GTF2F2, H2AC12, H2AC20, H2AC21, H2AC6, H2AJ, H2AZ2, H2B, H2BC13, H2BC26, H3-3A, H4C3, HDAC1, HSP90AA1, HSP90AB1, JUN, KAT2B, KAT5, KDM1A, KDM4B, LOC107131750, LOC115945173, LOC528006, MED1, NCOA1, NCOA2, NCOA3, NR5A2, NRIP1, PGR, POLR2A, POLR2B, POLR2C, POLR2D, POLR2E, POLR2F, POLR2G, POLR2H, POLR2I, POLR2J, POLR2K, POLR2L, POU2F1, PRMT1, PTGES3, SP1, TLE3, USF1, USF2, YY1, ZNF217